Gut microbiome atlas model msp_0750: Propanoate metabolism
Organism: unclassified Lachnoclostridium (metagenomic species pangenome msp_0750)
10 reactions.
The model file names no subsystems; reactions are grouped by the subsystem or pathway that their identifiers have in BiGG, VMH, KEGG or MetaCyc, so a group may be only a fragment of its pathway.

- H2O + 1-Aminocyclopropane-1-carboxylate => NH3 + 2-Oxobutyrate in the cytosol. 1-Aminocyclopropane-1-carboxylate endolyase (deaminating) (EC 3.5.99.7), no gene assigned.
- NADH + H+ + 2-Oxobutyrate => NAD + 2-Hydroxybutyrate in the cytosol. 2-Hydroxybutyrate:NAD+ oxidoreductase (EC 1.1.1.27), no gene assigned.
- CoA + 2-Oxobutyrate => Formate + Propionyl-CoA in the cytosol. Acetyl-CoA:formate C-acetyltransferase (EC 2.3.1.54), no gene assigned.
- Phosphate + H+ + Propionyl-CoA <=> CoA + Propionyl phosphate in the cytosol. acetyl-CoA:phosphate acetyltransferase (EC 2.3.1.8), no gene assigned.
- ADP + Propionyl phosphate => ATP + H+ + Propionate in the cytosol. ATP:acetate phosphotransferase (EC 2.7.2.1, 2.7.2.15), no gene assigned.
- Propionate + Lactoyl-CoA <=> Propionyl-CoA + L-Lactate in the cytosol. Acetyl-CoA:propanoate CoA-transferase (EC 2.8.3.1), no gene assigned.
- Propionyl-CoA + Electron-transferring flavoprotein <=> Acrylyl-CoA + Reduced electron-transferring flavoprotein in the cytosol. Propanoyl-CoA:(acceptor) 2,3-oxidoreductase (EC 1.3.99.3), no gene assigned.
- Glycerone-phosphate => Phosphate + H+ + 2-Oxopropanal in the cytosol. Glycerone-phosphate phospho-lyase (EC 4.2.3.3), no gene assigned.
- NADH + H+ + L-Lactaldehyde => NAD + 1,2-Propanediol in the cytosol. Propane-1,2-diol:NAD+ oxidoreductase (EC 1.1.1.77), no gene assigned.
- 2-Methylcitrate <=> H2O + cis-2-Methylaconitate in the cytosol. 2-Hydroxybutane-1,2,3-tricarboxylate hydro-lyase (EC 4.2.1.79), no gene assigned.